L-kynurenine degradation in Flagellimonas maritima

Class: Amino-acid degradation. Proteins placed by automatic annotation (unreviewed entries).

Sub-pathway: L-alanine and anthranilate from L-kynurenine
Step 1 of 1: kynureninase (EC 3.7.1.3). Genes: kynU (HME9304_02388, A0A2Z4LUW5)
  L-kynurenine + H2O = anthranilate + L-alanine + H(+) [RHEA:16813]
  3-hydroxy-L-kynurenine + H2O = 3-hydroxyanthranilate + L-alanine + H(+) [RHEA:25143]
